A KEGG organism pathway
Organism: Trichosurus vulpecula (common brushtail) (Eukaryotes > Animals > Mammals > other Metatheria)
Genes are placed on KEGG's reference pathway by orthology. The organism may not use every step.

Interactions and regulation (reference wiring, genes placed by orthology)
- Key: -> activation, -| inhibition, => induced expression, =| repressed expression, --- binding, -+- dissociation, ..> indirect effect, -/- lost interaction, ... state change.
- AGT -> AGTR1
- AGTR1 -> TGFB2/TGFB3; TGFB1 (indirect effect)
- TGFB1 -> TGFBR2
- TGFB2/TGFB3 -> TGFBR2
- TGFBR1 phosphorylates SMAD2/SMAD3
- SMAD2/SMAD3 -> SMAD4/118831683 [SMAD4]
- Calcium cation -> PRKCA group (PRKCA, PRKCB, PRKCD, PRKCE, PRKCZ)
- PRKCA group -> MAPK3/MAPK1; MAPK11 group (MAPK11, MAPK12, MAPK14, MAPK13); MAPK8/MAPK9/MAPK10 (phosphorylation, indirect effect)
- PRKCA group -> NOX1/CYBB/NOX4 (indirect effect)
- MAPK11 group -> JUN; RELA/NFKB1 (indirect effect)
- MAPK11 group -> SMAD2/SMAD3 (phosphorylation, indirect effect)
- JUN => TGFB1; AGER; VEGFA group (VEGFA, VEGFB, VEGFD, VEGFC); 118858547 [CCL2]; SERPINE1; SELE; VCAM1; 118841411 [ICAM1]; MMP2; IL1A/IL1B; IL6; 118853673 [IL8]; TNF; F3; EDN1; THBD
- RELA/NFKB1 => AGER; VEGFA group; 118858547 [CCL2]; SERPINE1; SELE; VCAM1; 118841411 [ICAM1]; MMP2; IL1A/IL1B; IL6; 118853673 [IL8]; TNF; F3; EDN1; THBD
- MAPK3/MAPK1 -> JUN; RELA/NFKB1 (indirect effect)
- MAPK3/MAPK1 -> SMAD2/SMAD3 (phosphorylation, indirect effect)
- MAPK8/MAPK9/MAPK10 -> JUN; RELA/NFKB1 (indirect effect)
- [Protein]-N(epsilon)-(carboxymethyl)lysine/[Protein]-N(epsilon)-(carboxyethyl)lysine/[Protein]-pyrraline -> AGER
- AGER -> NOX1/CYBB/NOX4; DIAPH1
- AGER -> PLCD1 group (PLCD1, PLCD3, PLCD4, PLCB2, PLCB1, PLCB4, PLCB3, PLCG1, PLCG2, PLCE1); PIK3CD group (PIK3CD, PIK3CB, PIK3CA, PIK3R2, PIK3R1, 118848204 [PIK3R1_2_3]) (indirect effect)
- AGER -> JAK2 (phosphorylation)
- PLCD1 group -> Diacylglycerol; D-myo-Inositol 1,4,5-trisphosphate
- Diacylglycerol -> PRKCA group
- DIAPH1 -> RAC1/118857595 [RAC1] (indirect effect)
- RAC1/118857595 [RAC1] -> MAPK8/MAPK9/MAPK10; MAPK11 group (indirect effect)
- PIK3CD group -> AKT2/AKT1/AKT3; CASP3/118853360 [CASP3] (indirect effect)
- AKT2/AKT1/AKT3 -> RELA/NFKB1 (indirect effect)
- JAK2 -> STAT3; STAT1/STAT3; STAT5A/118845877 [STAT5B] (phosphorylation)
- STAT3 => PIM1; NFATC1
- PIM1 -> NFATC1 (indirect effect)
- STAT5A/118845877 [STAT5B] => CCND1
- STAT1/STAT3 => COL1A1/COL1A2
- HRAS group (HRAS, NRAS, 118851647 [HRAS], 118830561 [KRAS], 118833361 [KRAS]) -> MAPK3/MAPK1; MAPK11 group (indirect effect)
- N-Acylsphingosine -> MAPK8/MAPK9/MAPK10; MAPK11 group (indirect effect)
- MAPK11 group -> FOXO1; BAX (indirect effect)
- MAPK11 group -| BCL2 (indirect effect)
- BAX -> CASP3/118853360 [CASP3] (indirect effect)
- BCL2 -> CASP3/118853360 [CASP3] (indirect effect)
- MAPK8/MAPK9/MAPK10 -> FOXO1; BAX (indirect effect)
- MAPK8/MAPK9/MAPK10 -| BCL2 (indirect effect)
- NOS3 -> MAPK11 group; MAPK8/MAPK9/MAPK10 (indirect effect)
- AGER -> PRKCB (indirect effect)
- PRKCB -> MAPK8/MAPK9/MAPK10 (indirect effect)
- MAPK8/MAPK9/MAPK10 -> EGR1 (indirect effect)

Genes
- PIK3CD (118835812): phosphatidylinositol-4,5-bisphosphate 3-kinase catalytic subunit alpha/beta/delta [K00922; EC 2.7.1.153]
- PIK3CB (118838362): phosphatidylinositol-4,5-bisphosphate 3-kinase catalytic subunit alpha/beta/delta [K00922; EC 2.7.1.153]
- PIK3CA (118845776): phosphatidylinositol-4,5-bisphosphate 3-kinase catalytic subunit alpha/beta/delta [K00922; EC 2.7.1.153]
- PLCG1 (118840765): phosphatidylinositol phospholipase C, gamma-1 [K01116; EC 3.1.4.11]
- MMP2 (118845035): matrix metalloproteinase-2 (gelatinase A) [K01398; EC 3.4.24.24]
- BAX (118838441): apoptosis regulator BAX [K02159]
- BCL2 (118851532): (RefSeq) apoptosis regulator Bcl-2 [K02161]
- CASP3 (118853359): caspase 3 [K02187; EC 3.4.22.56]
- 118853360: caspase 3 [K02187; EC 3.4.22.56]
- NFKB1 (118853637): nuclear factor NF-kappa-B p105 subunit [K02580]
- PIK3R2 (118829571): phosphoinositide-3-kinase regulatory subunit alpha/beta/delta [K02649]
- 118848204: phosphoinositide-3-kinase regulatory subunit alpha/beta/delta [K02649]
- PIK3R1 (118852707): phosphoinositide-3-kinase regulatory subunit alpha/beta/delta [K02649]
- PRKCA (118849188): classical protein kinase C alpha type [K02677; EC 2.7.11.13]
- 118851647: GTPase HRas [K02833]
- HRAS (118853447): GTPase HRas [K02833]
- TNF (118858032): tumor necrosis factor [K03156]
- F3 (118855945): coagulation factor III (tissue factor) [K03901]
- THBD (118844959): (RefSeq) thrombomodulin [K03907]
- SERPINE1 (118855922): plasminogen activator inhibitor 1 [K03982]
- AGTR1 (118846418): angiotensin II receptor type 1 [K04166]
- MAPK3 (118830980): mitogen-activated protein kinase 1/3 [K04371; EC 2.7.11.24]
- MAPK1 (118847476): mitogen-activated protein kinase 1/3 [K04371; EC 2.7.11.24]
- IL1A (118842699): interleukin-1 alpha [K04383]
- TGFBR2 (118850354): TGF-beta receptor type-2 isoform X1 [K04388; EC 2.7.11.30]
- RAC1 (118834000): Ras-related C3 botulinum toxin substrate 1 [K04392]
- 118857595: Ras-related C3 botulinum toxin substrate 1 [K04392]
- MAPK8 (118828245): mitogen-activated protein kinase 8/9/10 (c-Jun N-terminal kinase) [K04440; EC 2.7.11.24]
- MAPK9 (118844016): mitogen-activated protein kinase 8/9/10 (c-Jun N-terminal kinase) [K04440; EC 2.7.11.24]
- MAPK10 (118852741): mitogen-activated protein kinase 8/9/10 (c-Jun N-terminal kinase) [K04440; EC 2.7.11.24]
- MAPK11 (118851558): p38 MAP kinase [K04441; EC 2.7.11.24]
- MAPK12 (118851839): p38 MAP kinase [K04441; EC 2.7.11.24]
- MAPK14 (118856435): p38 MAP kinase [K04441; EC 2.7.11.24]
- MAPK13 (118857305): p38 MAP kinase [K04441; EC 2.7.11.24]
- NFATC1 (118852739): nuclear factor of activated T-cells, cytoplasmic 1 [K04446]
- JAK2 (118832282): Janus kinase 2 [K04447; EC 2.7.10.2]
- JUN (118848940): transcription factor AP-1 [K04448]
- AKT2 (118838525): RAC serine/threonine-protein kinase [K04456; EC 2.7.11.1]
- AKT1 (118843286): RAC serine/threonine-protein kinase [K04456; EC 2.7.11.1]
- AKT3 (118846414): RAC serine/threonine-protein kinase [K04456; EC 2.7.11.1]
- SMAD2 (118847735): mothers against decapentaplegic homolog 2 [K04500]
- 118831683: mothers against decapentaplegic homolog 4 [K04501]
- SMAD4 (118853504): mothers against decapentaplegic homolog 4 [K04501]
- CCND1 (118852949): G1/S-specific cyclin-D1 [K04503]
- IL1B (118844336): interleukin-1 beta [K04519]
- TGFBR1 (118830837): TGF-beta receptor type-1 [K04674; EC 2.7.11.30]
- STAT3 (118846384): signal transducer and activator of transcription 3 [K04692]
- PIM1 (118855962): proto-oncogene serine/threonine-protein kinase Pim-1 [K04702; EC 2.7.11.1]
- RELA (118853831): transcription factor p65 [K04735]
- IL6 (118852003): interleukin-6 [K05405]
- VEGFA (118856250): vascular endothelial growth factor A [K05448]
- VEGFD (118838316): vascular endothelial growth factor C/D [K05449]
- VEGFC (118853587): vascular endothelial growth factor C/D [K05449]
- FN1 (118848489): fibronectin 1 [K05717]
- DIAPH1 (118841797): diaphanous 1 [K05740]
- PLCD1 (118832114): phosphatidylinositol phospholipase C, delta [K05857; EC 3.1.4.11]
- PLCD3 (118846547): phosphatidylinositol phospholipase C, delta [K05857; EC 3.1.4.11]
- PLCD4 (118846598): phosphatidylinositol phospholipase C, delta [K05857; EC 3.1.4.11]
- PLCB2 (118828622): phosphatidylinositol phospholipase C, beta [K05858; EC 3.1.4.11]
- PLCB1 (118841591): phosphatidylinositol phospholipase C, beta [K05858; EC 3.1.4.11]
- PLCB4 (118843823): phosphatidylinositol phospholipase C, beta [K05858; EC 3.1.4.11]
- PLCB3 (118853803): phosphatidylinositol phospholipase C, beta [K05858; EC 3.1.4.11]
- PLCG2 (118843532): phosphatidylinositol phospholipase C, gamma-2 [K05859; EC 3.1.4.11]
- PLCE1 (118828110): phosphatidylinositol phospholipase C, epsilon [K05860; EC 3.1.4.11]
- PRKCD (118831538): novel protein kinase C delta type [K06068; EC 2.7.11.13]
- COL1A1 (118845976): collagen type I alpha [K06236]
- COL1A2 (118850394): collagen type I alpha [K06236]
- COL4A2 (118846493): collagen type IV alpha [K06237]
- COL4A1 (118846494): collagen type IV alpha [K06237]
- COL4A3 (118847103): collagen type IV alpha [K06237]
- COL4A4 (118849232): collagen type IV alpha [K06237]
- 118841411: intercellular adhesion molecule 1 [K06490]
- SELE (118845432): selectin, endothelial cell [K06494]
- VCAM1 (118858050): vascular cell adhesion molecule 1 [K06527]
- CDKN1B (118850228): cyclin-dependent kinase inhibitor 1B [K06624]
- FOXO1 (118836145): forkhead box protein O1 [K07201]
- 118830561: GTPase HRas-like [K07827]
- 118833361: ras-like protein [K07827]
- NRAS (118856865): GTPase NRas [K07828]
- NOX1 (118832853): NADPH oxidase 1 [K08008]
- EGR1 (118844084): early growth response protein 1 [K09203]
- AGT (118849060): angiotensinogen [K09821]
- 118853673: interleukin 8 [K10030]
- STAT1 (118836098): signal transducer and activator of transcription 1 [K11220]
- STAT5A (118846383): signal transducer and activator of transcription 5A [K11223]
- 118845877: signal transducer and activator of transcription 5B [K11224]
- NOS3 (118852152): nitric-oxide synthase, endothelial [K13242; EC 1.14.13.39]
- TGFB1 (118838177): transforming growth factor beta-1 proprotein [K13375]
- TGFB2 (118847514): transforming growth factor beta-2 proprotein [K13376]
- TGFB3 (118828064): transforming growth factor beta-3 proprotein [K13377]
- 118858547: C-C motif chemokine 2 [K14624]
- EDN1 (118828719): endothelin-1 [K16366]
- VEGFB (118855211): vascular endothelial growth factor B [K16858]
- PRKCE (118841865): novel protein kinase C epsilon type [K18050; EC 2.7.11.13]
- PRKCZ (118837708): atypical protein kinase C zeta type [K18952; EC 2.7.11.13]
- PRKCB (118831716): classical protein kinase C beta type [K19662; EC 2.7.11.13]
- 118838709: collagen type III alpha [K19720]
- AGER (118856185): receptor for advanced glycosylation end products [K19722]
- CYBB (118837897): NADPH oxidase 2 [K21421; EC 1.-.-.-]
- NOX4 (118838369): NADPH oxidase 4 [K21423; EC 1.6.3.-]
- SMAD3 (118830096): mothers against decapentaplegic homolog 3 [K23605]

This pathway is AGE-RAGE signaling pathway in diabetic complications - Trichosurus vulpecula (common brushtail).
KEGG pathway tvp04933
Class: Human Diseases > Endocrine and metabolic disease

Advanced glycation end products (AGEs) are a complex group of compounds produced through the non-enzymatic glycation and oxidation of proteins, lipids and nucleic acids, primarily due to aging and under certain pathologic condition such as huperglycemia. Some of the best chemically characterized AGEs include N-epsilon-carboxy-methyl-lysine (CML), N-epsilon-carboxy-ethyl-lysine (CEL), and Imidazolone. The major receptor for AGEs, known as receptor for advanced glycation end products (RAGE or AGER), belongs to the immunoglobulin superfamily and has been described as a pattern recognition receptor. AGE/RAGE signaling elicits activation of multiple intracellular signal pathways involving NADPH oxidase, protein kinase C, and MAPKs, then resulting in NF-kappaB activity. NF-kappa B promotes the expression of pro-inflammatory cytokines such as IL-1, IL-6 and TNF-alpha and a variety of atherosclerosis-related genes, including VCAM-1, tissue factor, VEGF, and RAGE. In addition, JAK-STAT-mediated and PI3K-Akt-dependent pathways are induced via RAGE, which in turn participate in cell proliferation and apoptosis respectively. Hypoxia-mediated induction of Egr-1 was also shown to require the AGE-RAGE interaction. The results of these signal transductions have been reported to be the possible mechanism that initates diabetic complications.
